beta-Lactam resistance - Olivibacter sp. LS-1
KEGG pathway oli01501
Organism: Olivibacter sp. LS-1 (Prokaryotes > Bacteria > Bacteroidota > Olivibacter)
Derived from the reference map by orthology, which does not show that the pathway is active here.
Class: Human Diseases > Drug resistance: antimicrobial

[Interactions and regulation (reference wiring, genes placed by orthology)]
  FKG96_00705 [nagZ]/FKG96_00710 [nagZ] indirectly inhibits FKG96_03130 [blaI]/FKG96_03940 [blaI]/FKG96_15375 [blaI].
  FKG96_15400 [acrR] represses expression of FKG96_02570 [acrA] group (FKG96_02570 [acrA], FKG96_04370 [acrA], FKG96_05420 [acrA], FKG96_10350 [acrA], FKG96_11560 [acrA], FKG96_15410 [acrA], FKG96_17430 [acrA], FKG96_19530 [acrA], FKG96_20940 [acrA], FKG96_22120 [acrA], FKG96_24090 [acrA], FKG96_24900 [acrA], FKG96_25640 [acrA]), FKG96_02565 [acrB] group (FKG96_02565 [acrB], FKG96_04375 [acrB], FKG96_05415 [acrB], FKG96_10355 [acrB], FKG96_11555 [acrB], FKG96_15415 [acrB], FKG96_17425 [acrB], FKG96_19525 [acrB], FKG96_20935 [acrB], FKG96_22115 [acrB], FKG96_24095 [acrB], FKG96_24905 [acrB], FKG96_25645 [acrB]) and FKG96_04380 [oprM] group (FKG96_04380 [oprM], FKG96_10360 [oprM], FKG96_11550 [oprM], FKG96_22110 [oprM], FKG96_25650 [oprM]).
  FKG96_11420 [oxa] inhibits beta-Lactam antibiotics.
  beta-Lactam antibiotics inhibits FKG96_13375 [mrcA]/FKG96_23765 [mrcA], mrdA, FKG96_24245 [ftsI] and the complex of FKG96_02565 [acrB] group + FKG96_02570 [acrA] group + FKG96_01395 [tolC] group (FKG96_01395 [tolC], FKG96_03110 [tolC], FKG96_05315 [tolC], FKG96_05425 [tolC], FKG96_05725 [tolC], FKG96_14860 [tolC], FKG96_15405 [tolC], FKG96_17420 [tolC], FKG96_17795 [tolC], FKG96_19520 [tolC], FKG96_20945 [tolC], FKG96_21945 [tolC], FKG96_24100 [tolC], FKG96_24910 [tolC], FKG96_04380 [oprM], FKG96_10360 [oprM], FKG96_11550 [oprM], FKG96_22110 [oprM], FKG96_25650 [oprM]).
  beta-Lactam antibiotics activates FKG96_03125 [blaR1]/FKG96_03945 [blaR1]/FKG96_15380 [blaR1].
  FKG96_03125 [blaR1]/FKG96_03945 [blaR1]/FKG96_15380 [blaR1] inhibits FKG96_03130 [blaI]/FKG96_03940 [blaI]/FKG96_15375 [blaI].
  bla inhibits beta-Lactam antibiotics.

[Genes]
  FKG96_00705: glycoside hydrolase family 3 [K01207; EC 3.2.1.52]
  FKG96_00710: glycoside hydrolase family 3 [K01207; EC 3.2.1.52]
  FKG96_03125: hypothetical protein [K02172]
  FKG96_03945: hypothetical protein [K02172]
  FKG96_15380: hypothetical protein [K02172]
  FKG96_03130: BlaI/MecI/CopY family transcriptional regulator [K02171]
  FKG96_03940: BlaI/MecI/CopY family transcriptional regulator [K02171]
  FKG96_15375: BlaI/MecI/CopY family transcriptional regulator [K02171]
  FKG96_15400: TetR/AcrR family transcriptional regulator [K18136]
  FKG96_02570: efflux RND transporter periplasmic adaptor subunit [K03585]
  FKG96_04370: efflux RND transporter periplasmic adaptor subunit [K03585]
  FKG96_05420: efflux RND transporter periplasmic adaptor subunit [K03585]
  FKG96_10350: efflux RND transporter periplasmic adaptor subunit [K03585]
  FKG96_11560: efflux RND transporter periplasmic adaptor subunit [K03585]
  FKG96_15410: efflux RND transporter periplasmic adaptor subunit [K03585]
  FKG96_17430: efflux RND transporter periplasmic adaptor subunit [K03585]
  FKG96_19530: efflux RND transporter periplasmic adaptor subunit [K03585]
  FKG96_20940: efflux RND transporter periplasmic adaptor subunit [K03585]
  FKG96_22120: efflux RND transporter periplasmic adaptor subunit [K03585]
  FKG96_24090: efflux RND transporter periplasmic adaptor subunit [K03585]
  FKG96_24900: efflux RND transporter periplasmic adaptor subunit [K03585]
  FKG96_25640: efflux RND transporter periplasmic adaptor subunit [K03585]
  FKG96_02565: efflux RND transporter permease subunit [K18138]
  FKG96_04375: efflux RND transporter permease subunit [K18138]
  FKG96_05415: efflux RND transporter permease subunit [K18138]
  FKG96_10355: efflux RND transporter permease subunit [K18138]
  FKG96_11555: efflux RND transporter permease subunit [K18138]
  FKG96_15415: multidrug efflux RND transporter permease subunit [K18138]
  FKG96_17425: efflux RND transporter permease subunit [K18138]
  FKG96_19525: efflux RND transporter permease subunit [K18138]
  FKG96_20935: efflux RND transporter permease subunit [K18138]
  FKG96_22115: efflux RND transporter permease subunit [K18138]
  FKG96_24095: efflux RND transporter permease subunit [K18138]
  FKG96_24905: efflux RND transporter permease subunit [K18138]
  FKG96_25645: efflux RND transporter permease subunit [K18138]
  FKG96_04380: efflux transporter outer membrane subunit [K18139]
  FKG96_10360: efflux transporter outer membrane subunit [K18139]
  FKG96_11550: TolC family protein [K18139]
  FKG96_22110: TolC family protein [K18139]
  FKG96_25650: efflux transporter outer membrane subunit [K18139]
  FKG96_01395: TolC family protein [K12340]
  FKG96_03110: TolC family protein [K12340]
  FKG96_05315: TolC family protein [K12340]
  FKG96_05425: TolC family protein [K12340]
  FKG96_05725: TolC family protein [K12340]
  FKG96_14860: TolC family protein [K12340]
  FKG96_15405: TolC family protein [K12340]
  FKG96_17420: TolC family protein [K12340]
  FKG96_17795: TolC family protein [K12340]
  FKG96_19520: TolC family protein [K12340]
  FKG96_20945: TolC family protein [K12340]
  FKG96_21945: TolC family protein [K12340]
  FKG96_24100: TolC family protein [K12340]
  FKG96_24910: TolC family protein [K12340]
  FKG96_13375: penicillin-binding protein [K05366; EC 2.4.99.28, 3.4.16.4]
  FKG96_23765: penicillin-binding protein [K05366; EC 2.4.99.28, 3.4.16.4]
  mrdA (FKG96_08885): penicillin-binding protein 2 [K05515; EC 3.4.16.4]
  FKG96_24245: PASTA domain-containing protein [K03587; EC 3.4.16.4]
  bla (FKG96_14015): subclass B1 metallo-beta-lactamase [K17837; EC 3.5.2.6]
  FKG96_11420: class D beta-lactamase [K17838; EC 3.5.2.6]
